Pathway: Ribosome biogenesis in eukaryotes - Comamonas testosteroni TK102
KEGG pathway ctes03008
Organism: Comamonas testosteroni TK102 (Prokaryotes > Bacteria > Betaproteobacteria > Comamonas)
Projected from a reference pathway through KEGG orthologs, so not all of it need apply to this organism.
Only part of this genome's gene assignments is listed here.
Class: Genetic Information Processing > Translation

Ribosomes are the cellular factories responsible for making proteins. In eukaryotes, ribosome biogenesis involves the production and correct assembly of four rRNAs and about 80 ribosomal proteins. It requires hundreds of factors not present in the mature particle. In the absence of these proteins, ribosome biogenesis is stalled and cell growth is terminated even under optimal growth conditions. The primary pre-rRNA transcript is assembled into the 90S pre-ribosome, which contains both 40S and 60S assembly factors. Within this complex, the pre-rRNA is cleaved. pre-60S ribosomes are subjected to several sequential processing steps in the nucleoplasm involving numerous assembly intermediates before it is exported to the cytoplasm and matured into the 60S ribosomal subunit. The pre-40S ribosome is matured to the small ribosomal subunit in the cytoplasm by cleavage.

Genes
- O987_05450: ribonuclease III [K03685; EC 3.1.26.3]
- O987_05050: oligoribonuclease [K13288; EC 3.1.-.-]
